A KEGG organism pathway
Organism: Micrococcus yunnanensis (Prokaryotes > Bacteria > Actinomycetota > Micrococcus)
Projected from a reference pathway through KEGG orthologs, so not all of it need apply to this organism.
Only part of this genome's gene assignments is listed here.

Genes:
  M8233_08355: dihydrofolate reductase [K00287; EC 1.5.1.3]
  M8233_08350: thymidylate synthase [K00560; EC 2.1.1.45]
  M8233_02115: serine hydroxymethyltransferase [K00600; EC 2.1.2.1]
  M8233_07840: 5-formyltetrahydrofolate cyclo-ligase [K01934; EC 6.3.3.2]

The pathway described above: Folate transport and metabolism - Micrococcus yunnanensis
KEGG pathway myu04981
Class: Organismal Systems > Digestive system
